One subsystem of EMBL GEMs Vitreoscilla filiformis ATCC 15551, a genome-scale metabolic model of Vitreoscilla filiformis ATCC 15551: 4 reactions and 4 genes.
The model file names no subsystems; reactions are grouped by the subsystem or pathway that their identifiers have in BiGG, VMH, KEGG or MetaCyc, so a group may be only a fragment of its pathway.

1. Nicotinate-mononucleotide adenylyltransferase, EC 6.3.5.1
   ATP + Deamino-NAD+ + L-Glutamine + H2O -> AMP + L-Glutamate + H+ + NAD+ + Diphosphate  (cytosol)
   Genes: WP_089417212.1

2. Nicotinamide ribonucleotide phosphohydrolase, EC 3.1.3.5
   H2O + NMN -> Phosphate + N Ribosylnicotinamide C11H15N2O5  (cytosol)
   Genes: WP_089416040.1 or WP_089416421.1 or WP_089416940.1

3. Nicotinate D-ribonucleotide synthase (ATP), EC 2.7.1.173
   ATP + Nicotinate D-ribonucleoside -> ADP + H+ + Nicotinate D-ribonucleotide  (cytosol)
   Genes: WP_089416040.1 or WP_089416421.1

4. 5'-nucleotidase, EC 3.1.3.5
   H2O + Nicotinate D-ribonucleotide -> Phosphate + Nicotinate D-ribonucleoside  (cytosol)
   Genes: WP_089416940.1

Genes: WP_089417212.1, WP_089416040.1, WP_089416421.1, WP_089416940.1

Subsystem: NAD Metabolism